Organism: Triticum turgidum
Source: MapMan bin assignment (PLAZA 5.0)

Genes assigned to this bin (2):
- TRITD3Av1G038870
- TRITD3Bv1G047830

MapMan bin: Cell cycle organisation > DNA replication > elongation > DNA polymerase epsilon complex > non-catalytic component Dpb2
Identifier: 13.2.3.3.2
Parent bin: Cell cycle organisation > DNA replication > elongation > DNA polymerase epsilon complex
